TCA cycle in Denitrobacterium detoxificans NPOH1

Genome GCF_001643775.1 (Actinomycetota); 7 of 16 orthologous groups present.

- GltA, Citrate synthase (COG0372; EC 2.3.3.16): AAY81_RS07495 (WP_066663402.1, 448 aa)
  oxaloacetate + acetyl-CoA + H2O = citrate + CoA + H(+)
- AcnA, Aconitase A (COG1048; EC 4.2.1.3): AAY81_RS01930 (WP_066660725.1, 883 aa)
  citrate = D-threo-isocitrate
- LeuB, Isocitrate dehydrogenase (COG0473; EC 1.1.1.42): AAY81_RS01925 (WP_066660723.1, 361 aa)
  D-threo-isocitrate + NADP(+) = 2-oxoglutarate + CO2 + NADPH
- SdhA, Succinate dehydrogenase, flavoprotein subunit (COG1053; EC 1.3.5.1): AAY81_RS00085 (WP_143117306.1, 615 aa), AAY81_RS00260 (WP_066659936.1, 567 aa), AAY81_RS01180 (WP_066660392.1, 581 aa), AAY81_RS01210 (WP_066660417.1, 566 aa), AAY81_RS01415 (WP_066664751.1, 614 aa), AAY81_RS01815 (WP_066660675.1, 546 aa), AAY81_RS02400 (WP_066660951.1, 580 aa), AAY81_RS02560 (WP_066661025.1, 558 aa), AAY81_RS02655 (WP_066661055.1, 580 aa), AAY81_RS02780 (WP_066661091.1, 581 aa), AAY81_RS02805 (WP_066661098.1, 658 aa), AAY81_RS02985 (WP_066661195.1, 535 aa), AAY81_RS03125 (WP_066661254.1, 564 aa), AAY81_RS03360 (WP_169815788.1, 492 aa), AAY81_RS04290 (WP_066661806.1, 580 aa), AAY81_RS06720 (WP_066663026.1, 574 aa), AAY81_RS06810 (WP_066663072.1, 492 aa), AAY81_RS06865 (WP_169815803.1, 562 aa), AAY81_RS07865 (WP_066663609.1, 531 aa), AAY81_RS08340 (WP_066663866.1, 555 aa), AAY81_RS08500 (WP_066663959.1, 573 aa), AAY81_RS08580 (WP_066664009.1, 555 aa), AAY81_RS08630 (WP_082867951.1, 593 aa), AAY81_RS08660 (WP_066664054.1, 536 aa), AAY81_RS08710 (WP_066664073.1, 548 aa), AAY81_RS09375 (WP_066664360.1, 544 aa), AAY81_RS09455 (WP_066664416.1, 540 aa), AAY81_RS09705 (WP_066664532.1, 553 aa), AAY81_RS09715 (WP_066664538.1, 550 aa)
  a quinone + succinate = fumarate + a quinol
- TtdA, Fumarate hydratase class I, N-terminal domain (COG1951; EC 4.2.1.2): AAY81_RS06460 (WP_066662888.1, 281 aa)
  (S)-malate = fumarate + H2O
- FumA, Fumarate hydratase class I, C-terminal domain (COG1838; EC 4.2.1.2): AAY81_RS06455 (WP_066662884.1, 186 aa)
  (S)-malate = fumarate + H2O
- AllD, Malate dehydrogenase (COG2055; EC 1.1.1.37): AAY81_RS05440 (WP_066662387.1, 370 aa)
  (S)-malate + NAD(+) = oxaloacetate + NADH + H(+)
Not found in this genome: AcnB (COG1049), Icd (COG0538), IcdM (COG2838), SucA (COG0567), SucD (COG0074), SucC (COG0045), SdhB/FrdB (COG0479), FumC (COG0114), Mdh (COG0039)
